Organism: Thiosulfatimonas sediminis aks77, genome GCF_011398355.1 (Gammaproteobacteria); 10 of 11 orthologous groups of one pathway present.

- IlvA, Threonine deaminase (COG1171; EC 4.3.1.19): HRR27_RS05265 (WP_173271560.1, 509 aa)
  L-threonine = 2-oxobutanoate + NH4(+)
- IlvB, Acetolactate synthase large subunit (COG0028; EC 2.2.1.6): HRR27_RS00185 (WP_173269140.1, 547 aa), HRR27_RS09380 (WP_197905402.1, 567 aa), HRR27_RS10565 (WP_173273624.1, 543 aa)
  2 pyruvate + H(+) = (2S)-2-acetolactate + CO2
- IlvH, Acetolactate synthase small subunit (COG0440; EC 2.2.1.6): HRR27_RS09375 (WP_173273099.1, 164 aa)
  2 pyruvate + H(+) = (2S)-2-acetolactate + CO2
- IlvC, Ketol-acid reductoisomerase (COG0059; EC 1.1.1.86): HRR27_RS09370 (WP_173273092.1, 338 aa)
  (1) (2R)-2,3-dihydroxy-3-methylbutanoate + NADP(+) = (2S)-2-acetolactate + NADPH + H(+). (2) (2R,3R)-2,3-dihydroxy-3-methylpentanoate + NADP(+) = (S)-2-ethyl-2-hydroxy-3-oxobutanoate + NADPH + H(+)
- IlvD, Dihydroxyacid dehydratase (COG0129; EC 4.2.1.9): HRR27_RS09545 (WP_173273185.1, 618 aa)
  (2R)-2,3-dihydroxy-3-methylbutanoate = 3-methyl-2-oxobutanoate + H2O
- LeuA, Isopropylmalate synthase (COG0119; EC 2.3.3.13): HRR27_RS00150 (WP_173274195.1, 550 aa), HRR27_RS09495 (WP_173273162.1, 514 aa)
  3-methyl-2-oxobutanoate + acetyl-CoA + H2O = (2S)-2-isopropylmalate + CoA + H(+)
- LeuC, 3-isopropylmalate dehydratase large subunit (COG0065; EC 4.2.1.33): HRR27_RS08945 (WP_173272951.1, 471 aa)
  (2R,3S)-3-isopropylmalate = (2S)-2-isopropylmalate
- LeuD, 3-isopropylmalate dehydratase small subunit (COG0066; EC 4.2.1.33): HRR27_RS08940 (WP_173272949.1, 211 aa)
  (2R,3S)-3-isopropylmalate = (2S)-2-isopropylmalate
- IlvE, Branched-chain amino acid aminotransferase (COG0115; EC 2.6.1.42): HRR27_RS08310 (WP_173272706.1, 297 aa), HRR27_RS10185 (WP_173273467.1, 309 aa)
  L-leucine + 2-oxoglutarate = 4-methyl-2-oxopentanoate + L-glutamate
- AspB, Alanine aminotransferase (COG0436; EC 2.6.1.2): HRR27_RS02900 (WP_173270675.1, 394 aa), HRR27_RS06595 (WP_173272073.1, 399 aa), HRR27_RS11510 (WP_173273961.1, 390 aa)
  L-alanine + 2-oxoglutarate = pyruvate + L-glutamate
Not found in this genome: TyrB (COG1448)

Pathway or system: Isoleucine, leucine, valine biosynthesis.
